# Bacterial secretion system - Kushneria marisflavi
KEGG pathway kma03070
Organism: Kushneria marisflavi (Prokaryotes > Bacteria > other Gammaproteobacteria > Kushneria)
Projected from a reference pathway through KEGG orthologs, so not all of it need apply to this organism.
Class: Environmental Information Processing > Membrane transport

Gram-negative bacteria secrete a wide range of proteins whose functions include biogenesis of organelles, such as pilli and flagella, nutrient acquisition, virulence, and efflux of drugs and other toxins. Six distinct secretion systems have been shown to mediate protein export through the inner and outer membranes of Gram-negative bacteria. These pathways are highly conserved throughout the Gram-negative bacterial species. In Gram-positive bacteria, secreted proteins are commonly translocated across the single membrane by the Sec pathway or the two-arginine (Tat) pathway.

Genes:
B9H00_13420: type I secretion protein TolC [K12340]
B9H00_02655: EscJ/YscJ/HrcJ family type III secretion inner membrane ring protein [K03222]
B9H00_02685: EscR/YscR/HrcR family type III secretion system export apparatus protein [K03226]
B9H00_02690: EscS/YscS/HrcS family type III secretion system export apparatus protein [K03227]
B9H00_02695: EscT/YscT/HrcT family type III secretion system export apparatus protein [K03228]
B9H00_02705: translocation protein in type III secretion system, RhcU [K03229]
B9H00_02620: EscV/YscV/HrcV family type III secretion system export apparatus protein [K03230]
fliI (B9H00_02670): flagellum-specific ATP synthase FliI [K03224; EC 7.4.2.8]
B9H00_02680: hypothetical protein [K03225]
B9H00_02665: hypothetical protein [K03223]
B9H00_04805: protein translocase subunit SecD [K03072]
B9H00_04810: protein translocase subunit SecF [K03074]
B9H00_11455: preprotein translocase subunit SecE [K03073]
B9H00_11220: preprotein translocase subunit SecG [K03075]
B9H00_11620: preprotein translocase subunit SecY [K03076]
B9H00_04800: preprotein translocase subunit YajC [K03210]
B9H00_09690: membrane protein insertase YidC [K03217]
B9H00_15515: preprotein translocase subunit SecA [K03070; EC 7.4.2.8]
B9H00_12275: signal recognition particle-docking protein FtsY [K03110]
B9H00_07970: protein-export chaperone SecB [K03071]
B9H00_12095: signal recognition particle protein [K03106; EC 3.6.5.4]
B9H00_12605: twin-arginine translocase subunit TatA [K03116]
B9H00_12600: twin-arginine translocase subunit TatB [K03117]
B9H00_12595: twin-arginine translocase subunit TatC [K03118]
